A KEGG organism pathway
Organism: Brooklawnia propionicigenes (Prokaryotes > Bacteria > Actinomycetota > Brooklawnia)
Genes are placed on KEGG's reference pathway by orthology. The organism may not use every step.

Reaction sequence 1
Step 1: beta-D-Glucose 6-phosphate => D-Glucono-1,5-lactone 6-phosphate. beta-D-Glucose 6-phosphate + NADP+ <=> D-Glucono-1,5-lactone 6-phosphate + NADPH + H+ (R02736, EC 1.1.1.363, 1.1.1.49). Catalysed by glucose-6-phosphate 1-dehydrogenase: zwf (brsh051_04700). Alternatively: beta-D-Glucose 6-phosphate + NAD+ <=> D-Glucono-1,5-lactone 6-phosphate + NADH + H+ (R10907, EC 1.1.1.363). Catalysed by glucose-6-phosphate 1-dehydrogenase: zwf.
Step 2: D-Glucono-1,5-lactone 6-phosphate => 6-Phospho-D-gluconate. D-Glucono-1,5-lactone 6-phosphate + H2O <=> 6-Phospho-D-gluconate (R02035, EC 3.1.1.31). Catalysed by 6-phosphogluconolactonase: pgl_1 (brsh051_04720); 6-phosphogluconolactonase: pgl_2 (brsh051_19840).
Step 3: 6-Phospho-D-gluconate => D-Ribulose 5-phosphate. 6-Phospho-D-gluconate + NADP+ <=> D-Ribulose 5-phosphate + CO2 + NADPH + H+ (R01528, EC 1.1.1.44). Catalysed by 6-phosphogluconate dehydrogenase: gndA (brsh051_24050). Alternatively: 6-Phospho-D-gluconate + NAD+ <=> D-Ribulose 5-phosphate + CO2 + NADH + H+ (R10221, EC 1.1.1.343). Catalysed by 6-phosphogluconate dehydrogenase: gndA.

Reaction sequence 2 (genes listed for only part of it)
Step 1: beta-D-Glucose 6-phosphate => D-Glucono-1,5-lactone 6-phosphate. Reaction R02736 (zwf), as in step 1 of reaction sequence 1. Alternatively: Reaction R10907 (zwf), as in step 1 of reaction sequence 1.
Step 2: D-Glucono-1,5-lactone 6-phosphate => 6-Phospho-D-gluconate. Reaction R02035 (pgl_1, pgl_2), as in step 2 of reaction sequence 1.
Step 3: 6-Phospho-D-gluconate => D-Ribulose 5-phosphate. Reaction R01528 (gndA), as in step 3 of reaction sequence 1. Alternatively: Reaction R10221 (gndA), as in step 3 of reaction sequence 1.
Step 4: D-Ribulose 5-phosphate <=> D-Xylulose 5-phosphate (R01529, EC 5.1.3.1). Catalysed by ribulose-phosphate 3-epimerase: rpe (brsh051_28900).
Step 5: From the product of step 3: D-Ribulose 5-phosphate <=> D-Ribose 5-phosphate. D-Ribose 5-phosphate <=> D-Ribulose 5-phosphate (R01056, EC 5.3.1.6). Catalysed by ribose 5-phosphate isomerase B: rpiB_1 (brsh051_07760), brsh051_24150, brsh051_24580, rpiB_2 (brsh051_27210).
Step 6: D-Ribose 5-phosphate + D-Xylulose 5-phosphate <=> Sedoheptulose 7-phosphate + D-Glyceraldehyde 3-phosphate. Sedoheptulose 7-phosphate + D-Glyceraldehyde 3-phosphate <=> D-Ribose 5-phosphate + D-Xylulose 5-phosphate (R01641, EC 2.2.1.1). Catalysed by transketolase: tkt (brsh051_06660), brsh051_24360, brsh051_24370, brsh051_27190, brsh051_27200.
Step 7: Sedoheptulose 7-phosphate + D-Glyceraldehyde 3-phosphate <=> D-Erythrose 4-phosphate + D-Fructose 6-phosphate. Reaction R08575. No gene is listed for this step.
Step 8: D-Erythrose 4-phosphate + D-Xylulose 5-phosphate <=> D-Fructose 6-phosphate + D-Glyceraldehyde 3-phosphate. D-Fructose 6-phosphate + D-Glyceraldehyde 3-phosphate <=> D-Erythrose 4-phosphate + D-Xylulose 5-phosphate (R01067, EC 2.2.1.1). Catalysed by transketolase: tkt, brsh051_24360, brsh051_24370, brsh051_27190, brsh051_27200.
Step 9: D-Fructose 6-phosphate <=> alpha-D-Glucose 6-phosphate. alpha-D-Glucose 6-phosphate <=> D-Fructose 6-phosphate (R13199, EC 5.3.1.9). Catalysed by glucose-6-phosphate isomerase: pgi (brsh051_16200).
Step 10: alpha-D-Glucose 6-phosphate <=> beta-D-Glucose 6-phosphate (R02739, EC 5.3.1.9). Catalysed by glucose-6-phosphate isomerase: pgi.

Reaction sequence 3 (genes listed for only part of it)
Step 1: D-Ribulose 5-phosphate + Formaldehyde <=> D-arabino-Hex-3-ulose 6-phosphate. Reaction R05338. No gene is listed for this step.
Step 2: D-arabino-Hex-3-ulose 6-phosphate <=> D-Fructose 6-phosphate. Reaction R05339. No gene is listed for this step.
Step 3: D-Fructose 6-phosphate => D-Fructose 1,6-bisphosphate. ATP + D-Fructose 6-phosphate <=> ADP + D-Fructose 1,6-bisphosphate (R00756, EC 2.7.1.11). Catalysed by 6-phosphofructokinase 1: brsh051_12710.
Step 4: D-Fructose 1,6-bisphosphate <=> D-Glyceraldehyde 3-phosphate. D-Fructose 1,6-bisphosphate <=> Glycerone phosphate + D-Glyceraldehyde 3-phosphate (R01068, EC 4.1.2.13). Catalysed by fructose-bisphosphate aldolase, class I: brsh051_25080; fructose-bisphosphate aldolase, class II: fba (brsh051_06000), fbaA (brsh051_11540).

Further reactions
2-Dehydro-3-deoxy-6-phospho-D-gluconate <=> D-Glyceraldehyde 3-phosphate + Pyruvate (R05605, EC 4.1.2.14). Catalysed by 2-dehydro-3-deoxyphosphogluconate aldolase / (4S)-4-hydroxy-2-oxoglutarate aldolase: brsh051_15160, brsh051_16170.
D-Ribose 5-phosphate <=> 5-Phospho-alpha-D-ribose 1-diphosphate. ATP + D-Ribose 5-phosphate <=> AMP + 5-Phospho-alpha-D-ribose 1-diphosphate (R01049, EC 2.7.6.1). Catalysed by ribose-phosphate pyrophosphokinase: brsh051_12590, brsh051_19350.
2-Dehydro-3-deoxy-D-gluconate => 2-Dehydro-3-deoxy-6-phospho-D-gluconate. ATP + 2-Dehydro-3-deoxy-D-gluconate <=> ADP + 2-Dehydro-3-deoxy-6-phospho-D-gluconate (R01541, EC 2.7.1.45). Catalysed by 2-dehydro-3-deoxygluconokinase: brsh051_15170, brsh051_26810.
D-Xylulose 5-phosphate => D-Glyceraldehyde 3-phosphate. D-Xylulose 5-phosphate + Orthophosphate <=> Acetyl phosphate + D-Glyceraldehyde 3-phosphate + H2O (R01621, EC 4.1.2.9). Catalysed by xylulose-5-phosphate/fructose-6-phosphate phosphoketolase: brsh051_24170, brsh051_26490.
D-Fructose 6-phosphate <=> D-Fructose 1,6-bisphosphate. Diphosphate + D-Fructose 6-phosphate <=> Orthophosphate + D-Fructose 1,6-bisphosphate (R00764, EC 2.7.1.90). Catalysed by diphosphate-dependent phosphofructokinase: brsh051_01110.
alpha-D-Glucose 6-phosphate <=> beta-D-Fructose 6-phosphate (R02740, EC 5.3.1.9). Catalysed by glucose-6-phosphate isomerase: pgi.
D-Gluconic acid => 6-Phospho-D-gluconate. ATP + D-Gluconic acid <=> ADP + 6-Phospho-D-gluconate (R01737, EC 2.7.1.12). Catalysed by gluconokinase: brsh051_04690.
D-Glucono-1,5-lactone => D-Gluconic acid. D-Glucono-1,5-lactone + H2O <=> D-Gluconic acid (R01519, EC 3.1.1.17). Catalysed by gluconolactonase: brsh051_18550, brsh051_29070.
D-Ribose <=> D-Ribose 5-phosphate. ATP + D-Ribose <=> ADP + D-Ribose 5-phosphate (R01051, EC 2.7.1.15). Catalysed by ribokinase: rbsK (brsh051_07610).
alpha-D-Ribose 1-phosphate <=> D-Ribose 5-phosphate (R01057, EC 5.4.2.2). Catalysed by phosphoglucomutase: pgm (brsh051_28030).
2-Deoxy-D-ribose 5-phosphate <=> D-Glyceraldehyde 3-phosphate. 2-Deoxy-D-ribose 5-phosphate <=> D-Glyceraldehyde 3-phosphate + Acetaldehyde (R01066, EC 4.1.2.4). Catalysed by deoxyribose-phosphate aldolase: deoC (brsh051_11760).
Deoxyribose <=> 2-Deoxy-D-ribose 5-phosphate. 2-Deoxy-D-ribose 5-phosphate + ADP <=> Deoxyribose + ATP (R02750, EC 2.7.1.15). Catalysed by ribokinase: rbsK.

Name of this pathway: Pentose phosphate pathway - Brooklawnia propionicigenes
KEGG pathway broo00030
Class: Metabolism > Carbohydrate metabolism

The pentose phosphate pathway is a process of glucose turnover that produces NADPH as reducing equivalents and pentoses as essential parts of nucleotides. There are two different phases in the pathway. One is irreversible oxidative phase in which glucose-6P is converted to ribulose-5P by oxidative decarboxylation, and NADPH is generated. The other is reversible non-oxidative phase in which phosphorylated sugars are interconverted to generate xylulose-5P, ribulose-5P, and ribose-5P. Phosphoribosyl pyrophosphate (PRPP) formed from ribose-5P is an activated compound used in the biosynthesis of histidine and purine/pyrimidine nucleotides. This pathway map also shows the Entner-Doudoroff pathway where 6-P-gluconate is dehydrated and then cleaved into pyruvate and glyceraldehyde-3P.

Modules complete in this genome
Glucuronate degradation, glucuronate => pyruvate + glyceraldehyde-3P (M00061)
PRPP biosynthesis, ribose-5P => PRPP (M00005)
Pentose phosphate pathway, oxidative phase, glucose-6P => ribulose-5P (M00006)
